# Porphyrin metabolism - Collimonas pratensis
KEGG pathway cpra00860
Organism: Collimonas pratensis (Prokaryotes > Bacteria > Betaproteobacteria > Collimonas)
Projected from a reference pathway through KEGG orthologs, so not all of it need apply to this organism.
Class: Metabolism > Metabolism of cofactors and vitamins

## Heme biosynthesis, plants and bacteria, glutamate => heme (module M00121, complete in this genome)
Step 1: L-Glutamate => L-Glutamyl-tRNA(Glu). tRNA(Glu) + L-Glutamate + ATP <=> L-Glutamyl-tRNA(Glu) + Diphosphate + AMP (R05578, EC 6.1.1.17). Catalysed by glutamyl-tRNA synthetase: gltX (CPter91_4299).
Step 2: L-Glutamyl-tRNA(Glu) => (S)-4-Amino-5-oxopentanoate. L-Glutamyl-tRNA(Glu) + NADPH + H+ <=> (S)-4-Amino-5-oxopentanoate + tRNA(Glu) + NADP+ (R04109, EC 1.2.1.70). Catalysed by glutamyl-tRNA reductase: hemA (CPter91_4878).
Step 3: (S)-4-Amino-5-oxopentanoate => 5-Aminolevulinate. 5-Aminolevulinate <=> (S)-4-Amino-5-oxopentanoate (R02272, EC 5.4.3.8). Catalysed by glutamate-1-semialdehyde 2,1-aminomutase: hemL (CPter91_0915).
Step 4: 5-Aminolevulinate => Porphobilinogen. 2 5-Aminolevulinate <=> Porphobilinogen + 2 H2O (R00036, EC 4.2.1.24). Catalysed by porphobilinogen synthase: CPter91_0515.
Step 5: Porphobilinogen => Hydroxymethylbilane. 4 Porphobilinogen + H2O <=> Hydroxymethylbilane + 4 Ammonia (R00084, EC 2.5.1.61). Catalysed by hydroxymethylbilane synthase: hemC (CPter91_3566).
Step 6: Hydroxymethylbilane => Uroporphyrinogen III. Hydroxymethylbilane <=> Uroporphyrinogen III + H2O (R03165, EC 4.2.1.75). Catalysed by uroporphyrinogen-III synthase: CPter91_3565.
Step 7: Uroporphyrinogen III => Coproporphyrinogen III. Uroporphyrinogen III <=> Coproporphyrinogen III + 4 CO2 (R03197, EC 4.1.1.37). Catalysed by uroporphyrinogen decarboxylase: hemE (CPter91_5438).
Step 8: Coproporphyrinogen III => Protoporphyrinogen IX. Coproporphyrinogen III + Oxygen <=> Protoporphyrinogen IX + 2 CO2 + 2 H2O (R03220, EC 1.3.3.3). Catalysed by coproporphyrinogen III oxidase: CPter91_1153. Alternatively: Coproporphyrinogen III + 2 S-Adenosyl-L-methionine <=> Protoporphyrinogen IX + 2 CO2 + 2 L-Methionine + 2 5'-Deoxyadenosine (R06895, EC 1.3.98.3). Catalysed by oxygen-independent coproporphyrinogen III oxidase: hemN (CPter91_5069).
Step 9: Protoporphyrinogen IX => Protoporphyrin. Protoporphyrinogen IX + 3 Acceptor <=> Protoporphyrin + 3 Reduced acceptor (R12605, EC 1.3.99.-). Catalysed by protoporphyrinogen IX oxidase: CPter91_4826.
Step 10: Protoporphyrin => Heme. Protoporphyrin + Fe2+ <=> Heme + 2 H+ (R00310, EC 4.98.1.1). Catalysed by protoporphyrin/coproporphyrin ferrochelatase: hemH (CPter91_4809).

## Further reactions
* Uroporphyrinogen III => Precorrin 2. 2 S-Adenosyl-L-methionine + Uroporphyrinogen III <=> 2 S-Adenosyl-L-homocysteine + Precorrin 2 (R03194, EC 2.1.1.107). Catalysed by uroporphyrin-III C-methyltransferase: cobA (CPter91_4337), cobA (CPter91_4944); uroporphyrin-III C-methyltransferase: CPter91_3564.
* Sirohydrochlorin => Cobalt-sirohydrochlorin. Sirohydrochlorin + Cobalt ion <=> Cobalt-sirohydrochlorin + 2 H+ (R05807, EC 4.99.1.3). Catalysed by sirohydrochlorin cobaltochelatase: CPter91_4342.
* Cob(II)yrinate a,c diamide => Adenosyl cobyrinate a,c diamide. 2 ATP + 2 Cob(II)yrinate a,c diamide + [Reduced NADPH---hemoprotein reductase] <=> 2 Triphosphate + 2 Adenosyl cobyrinate a,c diamide + [Oxidized NADPH---hemoprotein reductase] (R12184, EC 2.5.1.17). Catalysed by cob(I)alamin adenosyltransferase: CPter91_0857.
* Adenosyl cobyrinate hexaamide => Adenosyl cobinamide. ATP + Adenosyl cobyrinate hexaamide + (R)-1-Aminopropan-2-ol <=> ADP + Orthophosphate + Adenosyl cobinamide (R07302, EC 6.3.1.10). Catalysed by adenosylcobinamide-phosphate synthase: CPter91_3908.
* Adenosyl cobyrinate hexaamide => Adenosyl cobinamide phosphate. Adenosyl cobyrinate hexaamide + D-1-Aminopropan-2-ol O-phosphate + ATP <=> Adenosyl cobinamide phosphate + ADP + Orthophosphate (R06529, EC 6.3.1.10). Catalysed by adenosylcobinamide-phosphate synthase: CPter91_3908.
* Coproporphyrin III => Fe-coproporphyrin III. Fe-coproporphyrin III + 2 H+ <=> Coproporphyrin III + Fe2+ (R11329, EC 4.99.1.9). Catalysed by protoporphyrin/coproporphyrin ferrochelatase: hemH.
* Cob(I)yrinate a,c diamide => Adenosyl cobyrinate a,c diamide. Cob(I)yrinate a,c diamide + ATP <=> Adenosyl cobyrinate a,c diamide + Triphosphate (R05220, EC 2.5.1.17). Catalysed by cob(I)alamin adenosyltransferase: CPter91_0857.
* Uroporphyrinogen I => Coproporphyrinogen I. Uroporphyrinogen I <=> Coproporphyrinogen I + 4 CO2 (R04972, EC 4.1.1.37). Catalysed by uroporphyrinogen decarboxylase: hemE.
* Fe2+ => Fe3+. Oxygen + 4 Fe2+ + 4 H+ <=> 4 Fe3+ + 2 H2O (R00078, EC 1.16.3.1). Catalysed by bacterioferritin: CPter91_2217, bfr (CPter91_4835).
* Heme => Heme O. Heme + H2O + trans,trans-Farnesyl diphosphate <=> Heme O + Diphosphate (R07411, EC 2.5.1.141). Catalysed by heme o synthase: cyoE (CPter91_0648).
* Heme O => Heme A. Heme O + H2O + 2 Acceptor <=> Heme A + 2 Reduced acceptor (R07412, EC 1.17.99.9). Catalysed by heme a synthase: CPter91_0647.
* Cob(I)alamin => Cobamide coenzyme. ATP + Cob(I)alamin <=> Triphosphate + Cobamide coenzyme (R01492, EC 2.5.1.17). Catalysed by cob(I)alamin adenosyltransferase: CPter91_0857.
* Cobinamide => Adenosyl cobinamide. ATP + Cobinamide <=> Triphosphate + Adenosyl cobinamide (R07268, EC 2.5.1.17). Catalysed by cob(I)alamin adenosyltransferase: CPter91_0857.

## Modules complete in this genome
* Heme biosynthesis, plants and bacteria, glutamate => heme (M00121)
